Fatty acid biosynthesis in Faecalibacterium langellae

Class: Lipid metabolism. Proteins placed by automatic annotation (unreviewed entries).

Member: beta-ketoacyl-[acyl-carrier-protein] synthase III (EC 2.3.1.180). Genes: fabH (CGS46_14340, A0A2A6Z8G6)
  malonyl-[ACP] + acetyl-CoA + H(+) = 3-oxobutanoyl-[ACP] + CO2 + CoA [RHEA:12080]
Member: 3-oxoacyl-[acyl-carrier-protein] reductase (EC 1.1.1.100). Genes: fabG (CGS46_14360, A0A2A6Z8I9)
  a (3R)-hydroxyacyl-[ACP] + NADP(+) = a 3-oxoacyl-[ACP] + NADPH + H(+) [RHEA:17397]
Member: beta-ketoacyl-[acyl-carrier-protein] synthase I (EC 2.3.1.41); beta-ketoacyl-[acyl-carrier-protein] synthase II (EC 2.3.1.179). Genes: fabF (CGS46_14365, A0A2A6Z8I6)
  a fatty acyl-[ACP] + malonyl-[ACP] + H(+) = a 3-oxoacyl-[ACP] + holo-[ACP] + CO2 [RHEA:22836]
  (9Z)-hexadecenoyl-[ACP] + malonyl-[ACP] + H(+) = 3-oxo-(11Z)-octadecenoyl-[ACP] + holo-[ACP] + CO2 [RHEA:55040]
Other members. Genes: acpP (CGS46_14325, A0A2A6Z8I4), acpP (CGS46_13915, A0A2A6Z8Z2)
